Phosphate and sulfur in Curtobacterium pusillum AA3
Subsystem of EMBL GEMs Curtobacterium pusillum AA3, a genome-scale metabolic model of Curtobacterium pusillum AA3. It holds 5 reactions and 2 genes.
The model file names no subsystems; reactions are grouped by the subsystem or pathway that their identifiers have in BiGG, VMH, KEGG or MetaCyc, so a group may be only a fragment of its pathway.

reaction | equation | compartment | EC | gene rule | PMID
FDMO_1: FmnRD dependent monooxygenase  methanesulfonate | Methanesulfonate + O2 + Flavin mononucleotide reduced → Formaldehyde + FMN + H+ + H2O + Sulfite | cytosol | - | WP_079236903.1 | -
SULR_1: Sulfite reductase  NADPH2 | 4 H+ + 3 Nicotinamide adenine dinucleotide phosphate - reduced + Sulfite → 3 H2O + Hydrogen sulfide + 3 Nicotinamide adenine dinucleotide phosphate | cytosol | 1.8.1.2 | WP_079236952.1 | -
FDMO2_1: FMN dependent monooxygenase  butanesulfonate | O2 + Butanesulfonate + Flavin mononucleotide reduced → Butanal + FMN + H+ + H2O + Sulfite | cytosol | - | WP_079236903.1 | -
FDMO3_1: FMN dependent monooxygenase  hexanesulfonate | O2 + Flavin mononucleotide reduced + Hexanesulfonate → FMN + H+ + H2O + Sulfite + Hexanal | cytosol | - | WP_079236903.1 | -
FDMO4_1: FMN dependent monooxygenase  taurine | O2 + Taurine + Flavin mononucleotide reduced → FMN + H+ + H2O + Sulfite + Aminoacetaldehyde | cytosol | - | WP_079236903.1 | -

Genes: WP_079236903.1, WP_079236952.1